Guanine degradation in Pseudomonas xionganensis

Class: Purine metabolism. Proteins placed by automatic annotation (unreviewed entries).

Sub-pathway: xanthine from guanine
Step 1 of 1: guanine deaminase (EC 3.5.4.3). Genes: guaD (GJV18_09755, A0A6I4KXT3)
  guanine + H2O + H(+) = xanthine + NH4(+) [RHEA:14665]
